Fatty acid biosynthesis in Marinomonas aquiplantarum

Class: Lipid metabolism. Proteins placed by automatic annotation (unreviewed entries).

Member: enoyl-[acyl-carrier-protein] reductase (NADH) (EC 1.3.1.9); trans-2-enoyl-CoA reductase (NAD(+)) (EC 1.3.1.44). Genes: fabV (DFP76_106101, A0A366CWT4)
  a 2,3-saturated acyl-[ACP] + NAD(+) = a (2E)-enoyl-[ACP] + NADH + H(+) [RHEA:10240]
  a 2,3-saturated acyl-CoA + NAD(+) = a (2E)-enoyl-CoA + NADH + H(+) [RHEA:18177]
Member: 3-hydroxyacyl-[acyl-carrier-protein] dehydratase (EC 4.2.1.59); trans-2-decenoyl-[acyl-carrier-protein] isomerase (EC 5.3.3.14). Genes: fabA (DFP76_11115, A0A366CTU5)
  a (3R)-hydroxyacyl-[ACP] = a (2E)-enoyl-[ACP] + H2O [RHEA:13097]
  (3R)-hydroxydecanoyl-[ACP] = (2E)-decenoyl-[ACP] + H2O [RHEA:41860]
  (2E)-decenoyl-[ACP] = (3Z)-decenoyl-[ACP] [RHEA:23568]
Member: 3-oxoacyl-[acyl-carrier-protein] reductase (EC 1.1.1.100). Genes: DFP76_105266 (A0A366CYA5)
  a (3R)-hydroxyacyl-[ACP] + NADP(+) = a 3-oxoacyl-[ACP] + NADPH + H(+) [RHEA:17397]
Member: beta-ketoacyl-[acyl-carrier-protein] synthase I (EC 2.3.1.41). Genes: DFP76_11116 (A0A366CTT6)
  a fatty acyl-[ACP] + malonyl-[ACP] + H(+) = a 3-oxoacyl-[ACP] + holo-[ACP] + CO2 [RHEA:22836]
  (3Z)-decenoyl-[ACP] + malonyl-[ACP] + H(+) = 3-oxo-(5Z)-dodecenoyl-[ACP] + holo-[ACP] + CO2 [RHEA:54940]
Member: beta-ketoacyl-[acyl-carrier-protein] synthase I (EC 2.3.1.41); beta-ketoacyl-[acyl-carrier-protein] synthase II (EC 2.3.1.179). Genes: DFP76_105268 (A0A366CYS0), DFP76_101504 (A0A366D858)
  a fatty acyl-[ACP] + malonyl-[ACP] + H(+) = a 3-oxoacyl-[ACP] + holo-[ACP] + CO2 [RHEA:22836]
  (9Z)-hexadecenoyl-[ACP] + malonyl-[ACP] + H(+) = 3-oxo-(11Z)-octadecenoyl-[ACP] + holo-[ACP] + CO2 [RHEA:55040]
Other members. Genes: acpP (DFP76_105267, A0A366CZZ7), DFP76_104366 (A0A366D0E4)
